Multi-process regulation > phosphatidylinositol and inositol phosphate system > degradation > SAC phosphoinositide phosphatase activities
Chara braunii, MapMan bin assignment (PLAZA 5.0)

Identifier: 27.5.2.7
Parent bin: Multi-process regulation > phosphatidylinositol and inositol phosphate system > degradation
Child terms with annotated genes: Multi-process regulation > phosphatidylinositol and inositol phosphate system > degradation > SAC phosphoinositide phosphatase activities > SAC-group-I phosphoinositide 3,5-phosphatase (2); Multi-process regulation > phosphatidylinositol and inositol phosphate system > degradation > SAC phosphoinositide phosphatase activities > SAC-group-II  phosphoinositide 3-/4-phosphatase (1); Multi-process regulation > phosphatidylinositol and inositol phosphate system > degradation > SAC phosphoinositide phosphatase activities > SAC-group-III phosphoinositide phosphatase (1)

Multi-process regulation > phosphatidylinositol and inositol phosphate system > degradation > SAC phosphoinositide phosphatase activities > SAC-group-I phosphoinositide 3,5-phosphatase (2):
CBR_g54840, CBR_g54842

Multi-process regulation > phosphatidylinositol and inositol phosphate system > degradation > SAC phosphoinositide phosphatase activities > SAC-group-II  phosphoinositide 3-/4-phosphatase (1):
CBR_g32128

Multi-process regulation > phosphatidylinositol and inositol phosphate system > degradation > SAC phosphoinositide phosphatase activities > SAC-group-III phosphoinositide phosphatase (1):
CBR_g55037
